IMP biosynthesis via salvage pathway in Mesitornis unicolor

Class: Purine metabolism. Proteins placed by automatic annotation (unreviewed entries).

Other members. Genes: N332_05543 (A0A091SGW3)
